L-homocysteine biosynthesis in Megasphaera geminata F0357

Class: Amino-acid biosynthesis. Proteins placed by automatic annotation (unreviewed entries).

Sub-pathway: L-homocysteine from S-adenosyl-L-homocysteine
Step 1 of 1: adenosylhomocysteinase (EC 3.13.2.1). Genes: HMPREF0080_00777 (G9YGL0)
  S-adenosyl-L-homocysteine + H2O = L-homocysteine + adenosine [RHEA:21708]
